Ligand: ANGPTL4
Organism: Sus scrofa
Protein name: Angiopoietin-related protein 4

Receptors in cell-cell communication lists:
CDH11: listed by ConnectomeDB2025; inferred from the human pair; PMID 28740178
CDH5 (Cadherin-5): listed by ConnectomeDB2025; inferred from the human pair; PMID 21841165
CLDN5: listed by ConnectomeDB2025; inferred from the human pair; PMID 21841165
ITGA5: listed by ConnectomeDB2025; inferred from the human pair; PMID 21841165
ITGB1 (Integrin beta-1): listed by ConnectomeDB2025; inferred from the human pair; PMID 20952587
ITGB5: listed by ConnectomeDB2025; inferred from the human pair; PMID 20952587
LEPR (Leptin receptor): listed by ConnectomeDB2025; inferred from the human pair; PMID 38147550
NRP2: listed by ConnectomeDB2025; inferred from the human pair; PMID 31545295
SDC1: listed by ConnectomeDB2025; inferred from the human pair; PMID 29017031
SDC2: listed by ConnectomeDB2025; inferred from the human pair; PMID 29017031
SDC3: listed by ConnectomeDB2025; inferred from the human pair; PMID 29017031
SDC4 (Syndecan-4): listed by ConnectomeDB2025; inferred from the human pair; PMID 29017031